Pathway: Neuroactive ligand-receptor interaction - Trichosurus vulpecula (common brushtail)
KEGG pathway tvp04080
Organism: Trichosurus vulpecula (common brushtail) (Eukaryotes > Animals > Mammals > other Metatheria)
The steps and any description are KEGG's general ones. This genome's genes are matched to them by orthology.
Class: Environmental Information Processing > Signaling molecules and interaction

[Interactions and regulation (reference wiring, genes placed by orthology)]
  Acetylcholine activates CHRM1 group (CHRM1, CHRM2, CHRM3, CHRM4, CHRM5).
  L-Adrenaline/L-Noradrenaline activates ADRA1A group (ADRA1A, ADRA1B, ADRA1D, ADRA2A, ADRA2B, ADRA2C, ADRB1, ADRB2, ADRB3).
  Dopamine activates DRD1 group (DRD1, DRD2, DRD3, DRD4, DRD5).
  GHRL activates GHSR.
  KISS1 activates KISS1R.
  POMC activates MC2R/MC3R/MC4R.
  F2/PLG/118850483 [PRSS1_2_3] activates F2R group (F2R, F2RL1, F2RL2, F2RL3).
  UTS2 activates UTS2R.
  AVP activates AVPR1A/AVPR1B/AVPR2.
  Anandamide/2-Arachidonoylglycerol activates CNR1/CNR2.
  2-Acetyl-1-alkyl-sn-glycero-3-phosphocholine activates PTAFR.
  CALCA/ADM/IAPP activates CALCR/CALCRL.
  CRH/UCN/UCN3 activates CRHR2/118846982 [CRHR1].
  Calcitonin activates CALCR/CALCRL.
  LYPD6/LYPD6B activates CHRNA1 group (CHRNA1, CHRNA2, CHRNA3, CHRNA4, CHRNA5, CHRNA6, CHRNA9, CHRNA10, CHRNB1, CHRNB2, CHRNB3, CHRNB4, CHRNE, 118828734 [CHRNA7], 118858070 [CHRNG]).
  N-Acetylaspartylglutamate activates GRIN1 group (GRIN1, GRIN2A, GRIN2B, GRIN2C, GRIN2D, GRIN3A, GRIN3B).
  4-Aminobutanoate activates GABRA3 group (GABRA3, GABRA5, GABRA6, GABRA1, GABRA2, GABRA4, GABRB3, GABRB2, GABRD, GABRG3, GABRG2, GABRG1, GABRP, GABRQ, 118855554 [GABRB]).
  Acetylcholine activates CHRNA1 group.
  Serotonin activates HTR1A group (HTR1A, HTR1D, HTR1F, HTR1B, HTR1E, HTR2C, HTR2A, HTR2B, HTR4, HTR5A, HTR6, HTR7, 118835521 [HTR5]).
  Histamine activates HRH1 group (HRH1, HRH2, HRH3, 118844347 [HRH3]).
  MLN activates MLNR.
  NPVF activates NPFFR1/NPFFR2.
  PRLH activates 118830195 [PRLHR].
  PMCH activates MCHR1/MCHR2.
  GNRH1/118852858 [GNRH] activates GNRHR/118857196 [GNRHR].
  TRH activates 118840848 [TRHR].
  GIP activates GIPR.
  GCG activates GCGR.
  GCG activates GLP1R/GLP2R.
  ATP/UTP/ADP activates P2RX2 group (P2RX2, P2RX3, P2RX6, 118854139 [P2RX7]).
  L-Glutamate activates GRIA1 group (GRIA1, GRIA2, GRIA3, GRIA4, GRIK1, GRIK2, GRIK3, GRIK4, GRIK5, GRID1, GRIN1, GRIN2A, GRIN2B, GRIN2C, GRIN2D, GRIN3A, GRIN3B).
  L-Aspartate activates GRIA1 group.
  L-Cysteate activates GRIA1 group.
  L-Homocysteic acid activates GRIA1 group.
  APELA activates APLNR/118834571 [APLNR].
  AGT activates AGTR1/AGTR2.
  APLN activates APLNR/118834571 [APLNR].
  NPY/PPY activates NPY1R group (NPY1R, NPY4R2, NPY5R, GPR83, 118841186 [NPY6R], 118833394 [GPR83]).
  NPB activates NPBWR1/NPBWR2.
  FSHB/CGA activates FSHR.
  CGA/118839746 [LHB] activates LHCGR.
  TSHB/CGA activates TSHR.
  GPHA2/GPHB5 activates TSHR.
  Melatonin activates GPR50/MTNR1A/MTNR1B.
  1-Acyl-sn-glycerol 3-phosphate activates LPAR4 group (LPAR4, LPAR1, LPAR2, LPAR3, 118846917 [LPAR1]).
  PTH activates PTH1R/PTH2R.
  ADCYAP1 activates ADCYAP1R1.
  Glycine activates GLRA1 group (GLRA1, GLRA2, GLRA3, GLRB).
  beta-Alanine activates GLRA1 group.
  Taurine activates GLRA1 group.
  N-Arachidonyldopamine activates TRPV1.
  NMB/GRP activates NMBR/GRPR/BRS3.
  KNG1 activates BDKRB1/BDKRB2.
  Bombesin activates NMBR/GRPR/BRS3.
  NTS activates NTSR1.
  POMC/PDYN activates OPRD1 group (OPRD1, OPRK1, OPRM1, OPRL1).
  Morphine activates OPRD1 group.
  Endomorphin-1/Endomorphin-2 activates OPRD1 group.
  Prostaglandin E2 activates PTGER1 group (PTGER1, PTGER2, PTGER3, PTGER4).
  Sphingosine 1-phosphate/Sphinganine 1-phosphate activates S1PR1 group (S1PR1, S1PR2, S1PR4, S1PR5).
  Leukotriene B4 activates LTB4R2.
  N-Oleoyldopamine activates TRPV1.
  Anandamide activates TRPV1.
  Porphyrin activates TSPO/TSPO2.
  Palmitoylethanolamide activates TRPV1.
  C5 activates C5AR1.
  CCK activates CCKAR/CCKBR.
  118853492 [OXT] activates OXTR.
  SST activates SSTR1 group (SSTR1, SSTR2, SSTR3, SSTR4, SSTR5).
  HCRT activates HCRTR2.
  Prostaglandin F2alpha activates PTGFR.
  Prostaglandin I2 activates PTGIR.
  Thromboxane A2 activates TBXA2R.
  AGT activates MAS1.
  RLN3 group (RLN3, INSL3, INSL5, 118831517 [RLN1_2]) activates RXFP1/RXFP3/118829931 [RXFP3].
  L-Glutamate/L-Aspartate/L-Cysteate activates GRM1 group (GRM1, GRM2, GRM3, GRM4, GRM5, GRM6, GRM7, GRM8).
  118848614 [GH] activates GHR.
  Cortisol activates NR3C1.
  Triiodothyronine/Thyroxine activates THRA/THRB.
  EDN1/EDN3 activates EDNRA.
  GAL activates GALR1.
  SPX activates GALR1.
  TAC1 activates TACR1.
  TAC1 activates TACR2.
  TAC3 activates TACR3.
  Adenosine activates ADORA1 group (ADORA1, ADORA2A, ADORA2B, ADORA3).
  ATP/UTP/ADP activates P2RY2 group (P2RY2, P2RY1, LPAR6, LPAR4, P2RY8, P2RY11, P2RY13, 118837782 [LPAR6]).
  Leukotriene C4/Leukotriene D4/Leukotriene E4 activates CYSLTR1/CYSLTR2.
  4-Aminobutanoate activates GABBR2/GABBR1/GPR156.
  LEP activates LEPR.
  PRL activates PRLR.
  Progesterone activates PGRMC1/PGRMC2.
  Progesterone activates PAQR9.
  Progesterone activates PGRMC1/PGRMC2.

[Genes]
  118850483: trypsin-like isoform X1 [K01312; EC 3.4.21.4]
  F2 (118853177): coagulation factor II (thrombin) [K01313; EC 3.4.21.5]
  PLG (118858324): plasminogen [K01315; EC 3.4.21.7]
  KNG1 (118845718): kininogen [K03898]
  F2R (118855778): coagulation factor II (thrombin) receptor [K03914]
  BDKRB1 (118840917): bradykinin receptor B1 [K03915]
  BDKRB2 (118844851): bradykinin receptor B2 [K03916]
  C5 (118841559): complement component 5 [K03994]
  C3AR1 (118849675): C3a anaphylatoxin chemotactic receptor [K04009]
  C5AR1 (118838522): C5a anaphylatoxin chemotactic receptor 1 [K04010]
  CHRM1 (118852700): muscarinic acetylcholine receptor M1 [K04129]
  CHRM2 (118852035): muscarinic acetylcholine receptor M2 [K04130]
  CHRM3 (118846717): muscarinic acetylcholine receptor M3 [K04131]
  CHRM4 (118854423): muscarinic acetylcholine receptor M4 [K04132]
  CHRM5 (118829971): muscarinic acetylcholine receptor M5 [K04133]
  ADRA1A (118842894): adrenergic receptor alpha-1A [K04135]
  ADRA1B (118843638): adrenergic receptor alpha-1B [K04136]
  ADRA1D (118845098): adrenergic receptor alpha-1D [K04137]
  ADRA2A (118829088): adrenergic receptor alpha-2A [K04138]
  ADRA2B (118844692): adrenergic receptor alpha-2B [K04139]
  ADRA2C (118854024): adrenergic receptor alpha-2C [K04140]
  ADRB1 (118830258): adrenergic receptor beta-1 [K04141]
  ADRB2 (118840830): adrenergic receptor beta-2 [K04142]
  ADRB3 (118843817): adrenergic receptor beta-3 [K04143]
  DRD1 (118844339): dopamine receptor D1 [K04144]
  DRD2 (118839093): dopamine receptor D2 [K04145]
  DRD3 (118839162): dopamine receptor D3 [K04146]
  DRD4 (118855253): dopamine receptor D4 [K04147]
  HRH1 (118831381): histamine receptor H1 [K04149]
  HRH2 (118841092): histamine receptor H2 [K04150]
  118844347: histamine receptor H3 [K04151]
  HRH3 (118844362): histamine receptor H3 [K04151]
  HTR1A (118834670): 5-hydroxytryptamine receptor 1 [K04153]
  HTR1D (118839616): 5-hydroxytryptamine receptor 1 [K04153]
  HTR1F (118847333): 5-hydroxytryptamine receptor 1 [K04153]
  HTR1B (118858067): 5-hydroxytryptamine receptor 1 [K04153]
  HTR1E (118858710): 5-hydroxytryptamine receptor 1 [K04153]
  HTR2C (118832463): 5-hydroxytryptamine receptor 2 [K04157]
  HTR2A (118838194): 5-hydroxytryptamine receptor 2 [K04157]
  HTR2B (118856581): 5-hydroxytryptamine receptor 2 [K04157]
  HTR4 (118842134): 5-hydroxytryptamine receptor 4 [K04160]
  118835521: 5-hydroxytryptamine receptor 5 [K04161]
  HTR5A (118849553): 5-hydroxytryptamine receptor 5 [K04161]
  HTR6 (118836432): 5-hydroxytryptamine receptor 6 [K04162]
  HTR7 (118829022): 5-hydroxytryptamine receptor 7 [K04163]
  AGTR1 (118846418): angiotensin II receptor type 1 [K04166]
  AGTR2 (118832557): angiotensin II receptor type 2 [K04167]
  NMBR (118858400): neuromedin B receptor [K04168]
  GRPR (118839892): gastrin-releasing peptide receptor [K04169]
  BRS3 (118832965): bombesin receptor subtype-3 [K04170]
  118834571: apelin receptor [K04174]
  APLNR (118854102): apelin receptor [K04174]
  CCKAR (118854456): cholecystokinin A receptor [K04194]
  CCKBR (118838594): cholecystokinin B receptor [K04195]
  EDNRA (118853655): endothelin receptor type A [K04197]
  MC2R (118840180): melanocortin 2 receptor [K04200]
  MC3R (118844526): melanocortin 3 receptor [K04201]
  MC4R (118856241): melanocortin 4 receptor [K04202]
  NPY1R (118852973): neuropeptide Y receptor type 1 [K04204]
  NPY4R2 (118859158): neuropeptide Y receptor type 4 [K04206]
  NPY5R (118852970): neuropeptide Y receptor type 5 [K04207]
  118841186: neuropeptide Y receptor type 6 [K04208]
  118833394: G protein-coupled receptor 83 [K04210]
  GPR83 (118839677): G protein-coupled receptor 83 [K04210]
  NTSR1 (118844382): neurotensin receptor 1 [K04211]
  OPRD1 (118838680): delta-type opioid receptor [K04213]
  OPRK1 (118855042): kappa-type opioid receptor [K04214]
  OPRM1 (118856820): mu-type opioid receptor [K04215]
  OPRL1 (118840744): nociceptin receptor [K04216]
  SSTR1 (118840960): somatostatin receptor 1 [K04217]
  SSTR2 (118847984): somatostatin receptor 2 [K04218]
  SSTR3 (118852178): somatostatin receptor 3 [K04219]
  SSTR4 (118843709): somatostatin receptor 4 [K04220]
  SSTR5 (118831495): somatostatin receptor 5 [K04221]
  TACR1 (118843793): tachykinin receptor 1 [K04222]
  TACR2 (118829453): tachykinin receptor 2 [K04223]
  TACR3 (118854378): tachykinin receptor 3 [K04224]
  AVPR1A (118849740): arginine vasopressin receptor 1A [K04226]
  AVPR1B (118849112): arginine vasopressin receptor 1B [K04227]
  AVPR2 (118833082): arginine vasopressin receptor 2 [K04228]
  OXTR (118831248): oxytocin receptor [K04229]
  GALR1 (118834961): galanin receptor 1 [K04230]
  F2RL1 (118851136): coagulation factor II (thrombin) receptor-like 1 [K04234]
  F2RL2 (118853266): coagulation factor II (thrombin) receptor-like 2 [K04235]
  F2RL3 (118844416): coagulation factor II (thrombin) receptor-like 3 [K04236]
  HCRTR2 (118857111): hypocretin (orexin) receptor 2 [K04239]
  NPFFR1 (118829457): neuropeptide FF receptor 1 [K04240]
  UTS2R (118845407): urotensin 2 receptor [K04241]
  FSHR (118844476): follicle stimulating hormone receptor [K04247]
  LHCGR (118844228): lutropin-choriogonadotropic hormone receptor [K04248]
  TSHR (118828799): thyrotropin receptor [K04249]
  PTGER1 (118833770): prostaglandin E receptor 1 [K04258]
  PTGER2 (118840973): prostaglandin E receptor 2 [K04259]
  PTGER3 (118848838): prostaglandin E receptor 3 [K04260]
  PTGER4 (118834588): prostaglandin E receptor 4 [K04261]
  PTGFR (118847752): prostaglandin F receptor [K04262]
  PTGIR (118838517): prostacyclin receptor [K04263]
  TBXA2R (118833431): thromboxane A2 receptor [K04264]
  ADORA1 (118845336): adenosine receptor A1 [K04265]
  ADORA2A (118833468): adenosine receptor A2a [K04266]
  ADORA2B (118856871): adenosine receptor A2b [K04267]
  ADORA3 (118855785): adenosine receptor A3 [K04268]
  P2RY2 (118838701): P2Y purinoceptor 2 [K04269]
  P2RY1 (118848171): P2Y purinoceptor 1 [K04270]
  118837782: lysophosphatidic acid receptor 6 [K04273]
  LPAR6 (118839189): lysophosphatidic acid receptor 6 [K04273]
  LPAR4 (118832757): lysophosphatidic acid receptor 4 [K04275]
  CNR1 (118857244): cannabinoid receptor 1 [K04277]
  CNR2 (118838790): cannabinoid receptor 2 [K04278]
  PTAFR (118838798): platelet-activating factor receptor [K04279]
  GNRHR (118854441): gonadotropin-releasing hormone receptor [K04280]
  118857196: gonadotropin-releasing hormone receptor [K04280]
  118840848: thyrotropin-releasing hormone receptor-like [K04282]
  GHSR (118849033): growth hormone secretagogue receptor [K04284]
  GPR50 (118832594): melatonin receptor type 1A [K04285]
  MTNR1A (118854690): melatonin receptor type 1A [K04285]
  MTNR1B (118835450): melatonin receptor type 1B [K04286]
  S1PR1 (118858438): sphingosine 1-phosphate receptor 1 [K04288]
  LPAR1 (118831955): lysophosphatidic acid receptor 1 [K04289]
  118846917: lysophosphatidic acid receptor 1 [K04289]
  LPAR2 (118850161): lysophosphatidic acid receptor 2 [K04291]
  S1PR2 (118843175): sphingosine 1-phosphate receptor 2 [K04292]
  S1PR4 (118834872): sphingosine 1-phosphate receptor 4 [K04293]
  LPAR3 (118849148): lysophosphatidic acid receptor 3 [K04294]
  S1PR5 (118834721): sphingosine 1-phosphate receptor 5 [K04295]
  LTB4R2 (118859164): leukotriene B4 receptor 2 [K04297]
  MAS1 (118857113): proto-oncogene Mas [K04303]
  RXFP1 (118853480): relaxin family peptide receptor 1 [K04306]
  118830195: prolactin releasing hormone receptor [K04314]
  MCHR1 (118852287): melanin-concentrating hormone receptor 1 [K04320]
  CYSLTR1 (118832794): cysteinyl leukotriene receptor 1 [K04322]
  CYSLTR2 (118836695): cysteinyl leukotriene receptor 2 [K04323]
  CALCR (118831445): calcitonin receptor [K04576]
  CALCRL (118838146): calcitonin receptor-like [K04577]
  118846982: corticotropin releasing hormone receptor 1 [K04578]
  CRHR2 (118831182): corticotropin releasing hormone receptor 2 [K04579]
  GIPR (118839747): gastric inhibitory polypeptide receptor [K04580]
  GLP1R (118857885): glucagon-like peptide 1 receptor [K04581]
  GLP2R (118848775): glucagon-like peptide 2 receptor [K04582]
  GCGR (118846024): glucagon receptor [K04583]
  GHRHR (118832341): growth hormone releasing hormone receptor [K04584]
  PTH1R (118832396): parathyroid hormone receptor 1 [K04585]
  PTH2R (118848290): parathyroid hormone receptor 2 [K04586]
  ADCYAP1R1 (118832342): pituitary adenylate cyclase-activating polypeptide type I receptor [K04587]
  SCTR (118838909): secretin receptor [K04588]
  VIPR1 (118831408): vasoactive intestinal peptide receptor 1 [K04589]
  GRM1 (118858698): (RefSeq) metabotropic glutamate receptor 1 isoform X1 [K04603]
  GRM5 (118836706): metabotropic glutamate receptor 5 [K04604]
  GRM2 (118832232): metabotropic glutamate receptor 2 [K04605]
  GRM3 (118852423): metabotropic glutamate receptor 3 [K04606]
  GRM4 (118857207): metabotropic glutamate receptor 4 [K04607]
  GRM6 (118832674): (RefSeq) metabotropic glutamate receptor 6 [K04608]
  GRM7 (118832371): (RefSeq) metabotropic glutamate receptor 7 isoform X1 [K04609]
  GRM8 (118850643): (RefSeq) metabotropic glutamate receptor 8 isoform X1 [K04610]
  GABBR2 (118833675): gamma-aminobutyric acid type B receptor [K04615]
  GABBR1 (118858503): gamma-aminobutyric acid type B receptor [K04615]
  GPR156 (118837495): gamma-aminobutyric acid type B receptor-like [K04617]
  CHRNA1 (118839152): nicotinic acetylcholine receptor alpha-1 [K04803]
  CHRNA2 (118843218): nicotinic acetylcholine receptor alpha-2 [K04804]
  CHRNA3 (118828685): nicotinic acetylcholine receptor alpha-3 [K04805]
  CHRNA4 (118842322): nicotinic acetylcholine receptor alpha-4 [K04806]
  CHRNA5 (118828743): nicotinic acetylcholine receptor alpha-5 [K04807]
  CHRNA6 (118842513): nicotinic acetylcholine receptor alpha-6 [K04808]
  118828734: nicotinic acetylcholine receptor alpha-7 [K04809]
  CHRNA9 (118855413): nicotinic acetylcholine receptor alpha-9 [K04810]
  CHRNA10 (118836658): nicotinic acetylcholine receptor alpha-10 [K04811]
  CHRNB1 (118858199): nicotinic acetylcholine receptor beta-1 [K04812]
  CHRNB2 (118847490): nicotinic acetylcholine receptor beta-2 [K04813]
  CHRNB3 (118842514): nicotinic acetylcholine receptor beta-3 [K04814]
  CHRNB4 (118828686): nicotinic acetylcholine receptor beta-4 [K04815]
  CHRNE (118858481): nicotinic acetylcholine receptor epsilon [K04817]
  118858070: nicotinic acetylcholine receptor gamma [K04818]
  NMUR1 (118857427): neuromedin U receptor 1 [K05052]
  NMUR2 (118842074): neuromedin U receptor 2 [K05053]
  MCHR2 (118855859): melanin-concentrating hormone receptor 2 [K05054]
  LEPR (118846023): leptin receptor isoform X1 [K05062]
  GHR (118850255): growth hormone receptor isoform X1 [K05080]
  PRLR (118833843): prolactin receptor [K05081]
  GABRA3 (118832867): gamma-aminobutyric acid receptor subunit alpha [K05175]
  GABRA5 (118840239): gamma-aminobutyric acid receptor subunit alpha [K05175]
  GABRA6 (118843387): gamma-aminobutyric acid receptor subunit alpha [K05175]
  GABRA1 (118844456): gamma-aminobutyric acid receptor subunit alpha [K05175]
  GABRA2 (118853563): gamma-aminobutyric acid receptor subunit alpha [K05175]
  GABRA4 (118854149): gamma-aminobutyric acid receptor subunit alpha [K05175]
  GABRB3 (118838634): gamma-aminobutyric acid receptor subunit beta [K05181]
  GABRB2 (118843291): gamma-aminobutyric acid receptor subunit beta [K05181]
  118855554: gamma-aminobutyric acid receptor subunit beta [K05181]
  GABRD (118838742): gamma-aminobutyric acid receptor subunit delta [K05184]
  GABRG3 (118837890): gamma-aminobutyric acid receptor subunit gamma [K05186]
  GABRG2 (118844322): gamma-aminobutyric acid receptor subunit gamma [K05186]
  GABRG1 (118854823): gamma-aminobutyric acid receptor subunit gamma [K05186]
  GABRP (118844887): gamma-aminobutyric acid receptor subunit pi [K05189]
  GABRQ (118832653): gamma-aminobutyric acid receptor subunit theta [K05192]
  GLRA1 (118843885): glycine receptor alpha-1 [K05193]
  GLRA2 (118838250): glycine receptor alpha-2 [K05194]
  GLRA3 (118853799): glycine receptor alpha-3 [K05195]
  GLRB (118855492): glycine receptor beta [K05196]
  GRIA1 (118843672): glutamate receptor 1 [K05197]
  GRIA2 (118853298): glutamate receptor 2 [K05198]
  GRIA3 (118832783): glutamate receptor 3 [K05199]
  GRIA4 (118836771): glutamate receptor 4 [K05200]
  GRIK1 (118837958): glutamate receptor, ionotropic kainate 1 [K05201]
  GRIK2 (118857707): glutamate receptor, ionotropic kainate 2 [K05202]
  GRIK3 (118836477): glutamate receptor, ionotropic kainate 3 [K05203]
  GRIK4 (118838085): glutamate receptor, ionotropic kainate 4 [K05204]
  GRIK5 (118838190): glutamate receptor, ionotropic kainate 5 [K05205]
  GRID1 (118828785): glutamate receptor delta-1 subunit [K05206]
  GRIN1 (118843589): glutamate receptor ionotropic, NMDA 1 [K05208]
  GRIN2A (118832103): glutamate receptor ionotropic, NMDA 2A [K05209]
  GRIN2B (118851147): glutamate receptor ionotropic, NMDA 2B [K05210]
  GRIN2C (118848043): glutamate receptor ionotropic, NMDA 2C [K05211]
  GRIN2D (118840373): glutamate receptor ionotropic, NMDA 2D [K05212]
  GRIN3A (118831422): glutamate receptor ionotropic, NMDA 3A [K05213]
  GRIN3B (118828115): glutamate receptor ionotropic, NMDA 3B [K05214]
  P2RX2 (118833219): P2X purinoceptor 2 [K05216]
  P2RX3 (118854372): P2X purinoceptor 3 [K05217]
  118854139: P2X purinoceptor 7-like [K05220]
  P2RX6 (118847707): P2X purinoceptor 6 [K05221]
  TRPV1 (118847402): transient receptor potential cation channel subfamily V member 1 [K05222]
  NMB (118827992): neuromedin B [K05223]
  GRP (118833911): gastrin-releasing peptide [K05224]
  APLN (118832784): apelin [K05225]
  CCK (118851434): cholecystokinin [K05226]
  EDN3 (118845090): endothelin-3 [K05227]
  POMC (118844860): proopiomelanocortin [K05228]
  PMCH (118851488): pro-melanin-concentrating hormone [K05229]
  NPY (118849721): neuropeptide Y [K05232]
  PPY (118845683): pancreatic polypeptide [K05234]
  NTS (118852284): neurotensin [K05235]
  SST (118848229): somatostatin [K05237]
  TAC1 (118852151): tachykinin 1 [K05239]
  TAC3 (118849523): tachykinin 3 [K05240]
  AVP (118854904): arginine vasopressin [K05242]
  118853492: oxytocin-neurophysin 1-like [K05243]
  GAL (118852794): galanin [K05244]
  HCRT (118848870): hypocretin (orexin) neuropeptide [K05246]
  UTS2 (118835948): urotensin 2 [K05248]
  FSHB (118852580): follitropin subunit beta [K05250]
  TSHB (118858349): thyrotropin subunit beta [K05251]
  GNRH1 (118844901): gonadotropin-releasing hormone [K05252]
  118852858: gonadotropin-releasing hormone [K05252]
  TRH (118830778): thyrotropin-releasing hormone [K05253]
  GHRL (118831478): ghrelin [K05254]
  CRH (118834495): corticotropin-releasing hormone [K05256]
  UCN3 (118849703): urocortin 2/3 [K05257]
  GIP (118845972): gastric inhibitory polypeptide [K05258]
  GCG (118839387): glucagon [K05259]
  PTH (118854925): parathyroid hormone [K05261]
  ADCYAP1 (118830859): pituitary adenylate cyclase-activating polypeptide [K05262]
  MLN (118858025): motilin [K05265]
  MLNR (118836694): motilin receptor [K05266]
  NPB (118847793): preproneuropeptide B [K05267]
  NPBWR1 (118837739): neuropeptides B/W receptor 1 [K05268]
  PRLH (118856213): prolactin-releasing peptide [K05269]
  LEP (118849815): leptin [K05424]
  118848614: growth hormone [K05438]
  PRL (118833868): prolactin [K05439]
  THRA (118846012): thyroid hormone receptor alpha [K05547]
  TSPO (118851483): translocator protein [K05770]
  TSPO2 (118855827): translocator protein [K05770]
  NR3C1 (118844682): glucocorticoid receptor [K05771]
  DRD5 (118854357): dopamine receptor D5 [K05840]
  IAPP (118849863): islet amyloid polypeptide [K08039]
  THRB (118850046): thyroid hormone receptor beta [K08362]
  KISS1R (118828194): KISS1 receptor [K08374]
  NPFFR2 (118854665): neuropeptide FF receptor 2 [K08375]
  NPSR1 (118831874): neuropeptide S receptor [K08376]
  NPBWR2 (118840965): neuropeptides B/W receptor 2 [K08377]
  P2RY8 (118838572): P2Y purinoceptor 8 [K08386]
  P2RY11 (118849923): P2Y purinoceptor 11 [K08387]
  P2RY13 (118845348): P2Y purinoceptor 13 [K08388]
  118829931: relaxin family peptide receptor 3 [K08397]
  RXFP3 (118843124): relaxin family peptide receptor 3 [K08397]
  118839746: lutropin subunit beta [K08521]
  CGA (118858572): glycoprotein hormones alpha chain [K08522]
  AGT (118849060): angiotensinogen [K09821]
  CALCA (118852678): calcitonin [K12332]
  ADM (118852836): adrenomedullin [K12333]
  PDYN (118841008): proenkephalin B (prodynorphin) [K15840]
  EDN1 (118828719): endothelin-1 [K16366]
  PGRMC1 (118832600): membrane-associated progesterone receptor component [K17278]
  PGRMC2 (118853443): membrane-associated progesterone receptor component [K17278]
  118831517: relaxin 1/2 [K21998]
  INSL3 (118844009): insulin-like 3 [K21999]
  RLN3 (118844267): relaxin 3 [K22000]
  INSL5 (118845840): insulin-like 5 [K22001]
  KISS1 (118845638): metastasis-suppressor KiSS-1 [K23140]
  UCN (118841238): urocortin [K23142]
  APELA (118853845): apelin receptor early endogenous ligand [K25355]
  LYPD6 (118838590): Ly-6/uPAR domain-containing protein 6 [K25367]
  LYPD6B (118839077): Ly-6/uPAR domain-containing protein 6B [K25368]
  GPHA2 (118853536): glycoprotein hormone alpha-2 [K25483]
  GPHB5 (118827953): glycoprotein hormone beta-5 [K25484]
  NPVF (118850816): pro-FMRFamide-related neuropeptide VF [K25692]
  SPX (118851123): spexin [K25694]
  PAQR9 (118845723): membrane progestin receptor epsilon [K26170]
  OGFR (118844172): opioid growth factor receptor [K27951]
  OGFRL1 (118858557): opioid growth factor receptor [K27951]
